Glyoxylate and dicarboxylate metabolism in Magnaporthe oryzae (strain 70-15 / ATCC MYA-4617 / FGSC 8958)
Subsystem of Path2Models BMID000000141944, a genome-scale metabolic model of Magnaporthe oryzae (strain 70-15 / ATCC MYA-4617 / FGSC 8958). It holds 17 reactions and 31 genes.
The model assigns no subsystems; reactions are grouped by the KEGG pathway of their KEGG reaction, so a group may be only a fragment of its pathway. Arrows are two-way because the pipeline did not curate directions.

1. isocitrate hydro-lyase (cis-aconitate-forming) (MNXR30609_i), EC 4.2.1.3
   H2O + cis-aconitate(3-) ⇌ isocitrate(3-)  (intracellular)
   Genes: MGG_03521 or MGG_08584

2. isocitrate glyoxylate-lyase (succinate-forming) (MNXR31733_i), EC 4.1.3.1
   isocitrate(3-) ⇌ succinate(2-) + glyoxylate  (intracellular)
   Genes: MGG_02616 or MGG_04895

3. L-Serine:glyoxylate aminotransferase (MNXR5465_i), EC 2.6.1.45
   L-serine + glyoxylate ⇌ glycine + 3-hydroxypyruvate  (intracellular)
   Genes: MGG_02525 or MGG_00923 or MGG_13781

4. 5,10-Methylenetetrahydrofolate:glycine hydroxymethyltransferase (MNXR2619_i), EC 2.1.2.1
   (6R)-5,10-methylenetetrahydrofolate + H2O + glycine ⇌ L-serine + (6S)-5,6,7,8-tetrahydrofolate  (intracellular)
   Genes: MGG_00923 or MGG_13781 or MGG_04826

5. 10-Formyltetrahydrofolate amidohydrolase (MNXR2317_i), EC 3.5.1.10
   H2O + 10-formyltetrahydrofolate(2-) ⇌ H(+) + formate + (6S)-5,6,7,8-tetrahydrofolate  (intracellular)
   Genes: MGG_08008

6. Formate:NAD+ oxidoreductase (MNXR2200_i), EC 1.2.1.2
   formate + NAD(+) ⇌ NADH(2-) + CO(2)  (intracellular)
   Genes: MGG_04034

7. glycine synthase (MNXR2758_i), EC 1.4.4.2, 1.8.1.4, 2.1.2.10
   glycine + (6S)-5,6,7,8-tetrahydrofolate + NAD(+) ⇌ NADH(2-) + CO(2) + NH4(+) + (6R)-5,10-methylenetetrahydrofolate  (intracellular)
   Genes: MGG_04861 or MGG_04826

8. (S)-malate:NAD+ oxidoreductase (MNXR3464_i), EC 1.1.1.299, 1.1.1.37, 1.1.1.38
   H(+) + NADH(2-) + oxaloacetate ⇌ NAD(+) + (S)-malate  (intracellular)
   Genes: MGG_08835 or MGG_09367

9. acetyl-CoA:glyoxylate C-acetyltransferase (thioester-hydrolysing, carboxymethyl-forming) (MNXR3388_i), EC 2.3.3.9, 4.1.3.2
   H2O + acetyl-CoA(4-) + glyoxylate ⇌ H(+) + CoA + (S)-malate  (intracellular)
   Genes: MGG_02813

10. L-Glutamate:ammonia ligase (ADP-forming) (MNXR32767_i), EC 6.3.1.2
   H(+) + L-glutamine zwitterion + ADP + phosphate ⇌ NH4(+) + ATP + L-glutamate  (intracellular)
   Genes: MGG_02538 or MGG_14279

11. Glycine:2-oxoglutarate aminotransferase (MNXR33777_i), EC 2.6.1.4, 2.6.1.44
   2-oxoglutarate + glycine ⇌ glyoxylate + L-glutamate  (intracellular)
   Genes: MGG_02525 or MGG_08011

12. citrate hydro-lyase (cis-aconitate-forming) (MNXR443_i), EC 4.2.1.3, 4.2.1.4
   H2O + cis-aconitate(3-) ⇌ citrate  (intracellular)
   Genes: MGG_03521 or MGG_08584

13. acetyl-CoA:oxaloacetate C-acetyltransferase (thioester-hydrolysing) (MNXR1298_i), EC 2.3.3.1, 2.3.3.3, 4.1.3.7
   H2O + acetyl-CoA(4-) + oxaloacetate ⇌ H(+) + CoA + citrate  (intracellular)
   Genes: MGG_02617 or MGG_07202 or MGG_06719 or MGG_06720

14. Acetyl-CoA:acetyl-CoA C-acetyltransferase (MNXR341_i), EC 2.3.1.16, 2.3.1.9
   CoA + acetoacetyl-CoA(4-) ⇌ 2 acetyl-CoA(4-)  (intracellular)
   Genes: MGG_01755 or MGG_13499

15. ATP:(R)-glycerate 3-phosphotransferase (MNXR2756_i), EC 2.7.1.31
   H(+) + 3-phospho-D-glycerate + ADP ⇌ D-glycerate + ATP  (intracellular)
   Genes: MGG_06149 or MGG_13763

16. D-Ribulose 1,5-bisphosphate oxygenase (MNXR13127_i), EC 4.1.1.-, 4.1.1.39
   2 H(+) + 3-phospho-D-glycerate + 2-phosphonatoglycolate(3-) ⇌ D-ribulose 1,5-bisphosphate(4-) + dioxygen  (intracellular)
   Genes: MGG_02570 or MGG_04084 or MGG_06957 or MGG_09427

17. hydrogen-peroxide:hydrogen-peroxide oxidoreductase (MNXR1045_i), EC 1.11.1.21, 1.11.1.6
   2 H2O + dioxygen ⇌ 2 hydrogen peroxide  (intracellular)
   Genes: MGG_06442 or MGG_10061